Clusters of the STRING functional association network
Organism: Neurospora crassa OR74A

Mixed, incl. Aurora kinase-like, and Centromeric DNA binding: NCU01577, stk-13, NCU09566, NCU05211, NCU06621
Proteasome complex, and Proteasome regulatory particle assembly: NCU11053, rpt-2, NCU01090, rpn-6, NCU04618, NCU04608, NCU04607, pca-6, NCU03714, NCU03704, NCU05363, rpn-10, NCU02967, rpt-3, NCU06484, rpt-5, rpn-7, rpn-12, pca-1, pcb-7, rpn-2, pcb-1, pca-3, rpt-4, rad23, NCU02382, rpn-3, rpn-9, NCU06648, rpn-1, pca-5, ddi-1, sem-1, NCU07342, NCU08523, pcb-6, pcb-5, pcb-2, rpt-1, rpn-11, pcb-3, NCU02043, NCU00770, NCU02493, NCU03028, rpn-5, NCU01919, un-7, rpn-8, pca-2, pcb-4, pca-4, NCU06372, NCU05620, NCU02634
Proteasome complex, and Proteasome regulatory particle assembly: NCU11053, rpt-2, NCU01090, rpn-6, NCU04618, pca-6, NCU03714, NCU03704, NCU05363, rpn-10, NCU02967, rpt-3, NCU06484, rpt-5, rpn-7, rpn-12, pca-1, pcb-7, rpn-2, pcb-1, pca-3, rpt-4, rad23, NCU02382, rpn-3, rpn-9, NCU06648, rpn-1, pca-5, ddi-1, sem-1, NCU08523, pcb-6, pcb-5, pcb-2, rpt-1, rpn-11, pcb-3, NCU00770, NCU02493, NCU03028, rpn-5, NCU01919, un-7, rpn-8, pca-2, pcb-4, pca-4, NCU05620, NCU02634
Proteasome complex, and Proteasome regulatory particle assembly: NCU11053, rpt-2, NCU01090, rpn-6, NCU04618, pca-6, NCU03714, NCU03704, NCU05363, rpn-10, NCU02967, rpt-3, NCU06484, rpt-5, rpn-7, rpn-12, pca-1, pcb-7, rpn-2, pcb-1, pca-3, rpt-4, NCU02382, rpn-3, rpn-9, rpn-1, pca-5, sem-1, NCU08523, pcb-6, pcb-5, pcb-2, rpt-1, rpn-11, pcb-3, NCU00770, NCU02493, rpn-5, NCU01919, rpn-8, pca-2, pcb-4, pca-4, NCU05620, NCU02634
Proteasome complex: NCU11053, rpt-2, rpn-6, NCU04618, pca-6, NCU03704, NCU05363, rpn-10, NCU02967, rpt-3, rpt-5, rpn-7, rpn-12, pca-1, pcb-7, rpn-2, pcb-1, pca-3, rpt-4, NCU02382, rpn-3, rpn-9, rpn-1, pca-5, sem-1, pcb-6, pcb-5, pcb-2, rpt-1, rpn-11, pcb-3, NCU02493, rpn-5, NCU01919, rpn-8, pca-2, pcb-4, pca-4, NCU05620, NCU02634
Proteasome complex: rpt-2, rpn-6, pca-6, NCU05363, rpn-10, rpt-3, rpt-5, rpn-7, rpn-12, pca-1, pcb-7, rpn-2, pcb-1, pca-3, rpt-4, rpn-3, rpn-9, rpn-1, pca-5, sem-1, pcb-6, pcb-5, pcb-2, rpt-1, rpn-11, pcb-3, NCU02493, rpn-5, NCU01919, rpn-8, pca-2, pcb-4, pca-4, NCU02634
Proteasome complex: rpt-2, pca-6, NCU05363, rpn-10, rpt-3, rpt-5, rpn-7, pca-1, pcb-7, rpn-2, pcb-1, pca-3, rpt-4, rpn-9, rpn-1, pca-5, pcb-6, pcb-5, pcb-2, rpt-1, rpn-11, pcb-3, NCU02493, NCU01919, rpn-8, pca-2, pcb-4, pca-4, NCU02634
Proteasome accessory complex: rpt-2, NCU05363, rpn-10, rpt-3, rpt-5, rpn-7, rpn-2, rpt-4, rpn-9, rpn-1, rpt-1, rpn-11, NCU01919, rpn-8, NCU02634
Proteasome regulatory particle, base subcomplex, and 26S proteasome subunit RPN7: NCU05363, rpt-5, rpn-7, rpt-4, rpn-1, rpt-1, NCU01919, rpn-8
Proteasome accessory complex: rpt-2, rpn-10, rpt-3, rpn-2, rpn-9, rpn-11, NCU02634
Proteasome subunit: pca-6, pca-1, pcb-7, pcb-1, pca-3, pca-5, pcb-6, pcb-5, pcb-2, pcb-3, NCU02493, pca-2, pcb-4, pca-4
Proteasome regulatory particle, lid subcomplex: rpn-6, rpn-12, rpn-3, sem-1, rpn-5
Ubiquitin associated domain, and Transglutaminase-like: rad23, NCU06648, ddi-1, NCU03028, un-7
Neddylation, and Signalosome: scon-2, NCU04256, NCU03649, NCU03610, NCU03668, csn-1, csn-5, NCU06483, cul-4, csn-4, NCU09302, NCU05939, csn-3, NCU03736, csn-6, dim-8, NCU05716, NCU00537, NCU03146, NCU00734, NCU03309, NCU02151, NCU00869, NCU02498, NCU02490, csn-7a, csn-2, scon-3, NCU08875, NCU03406, NCU08040, cul-1, NCU05393, NCU01679, NCU02532
Neddylation, and Signalosome: scon-2, NCU03649, NCU03610, NCU03668, csn-1, csn-5, NCU06483, cul-4, csn-4, NCU05939, csn-3, csn-6, dim-8, NCU05716, NCU00537, NCU03146, NCU00734, NCU03309, NCU02151, NCU00869, NCU02498, csn-7a, csn-2, scon-3, NCU08875, NCU03406, NCU08040, cul-1, NCU01679, NCU02532
Protein neddylation, and Nuclear SCF ubiquitin ligase complex: scon-2, NCU03610, NCU06483, NCU05939, NCU05716, NCU00734, NCU03309, NCU02498, scon-3, NCU08875, NCU08040, cul-1, NCU02532
Protein neddylation, and Cullin: NCU03610, NCU05716, NCU00734, NCU03309, NCU02498, NCU08875, NCU08040, NCU02532
Nuclear SCF ubiquitin ligase complex, and SKP1 component, POZ domain: scon-2, NCU06483, NCU05939, scon-3, cul-1
COP9 signalosome, and Cul4-RING E3 ubiquitin ligase complex: NCU03668, csn-1, csn-5, cul-4, csn-4, csn-3, csn-6, dim-8, NCU02151, NCU00869, csn-7a, csn-2, NCU01679
Signalosome: csn-1, csn-5, csn-4, csn-3, csn-6, csn-7a, csn-2
Ubiquitin-like protein conjugating enzyme activity, and Protein sumoylation: NCU10477, ubi, mus-8, NCU03437, NCU04024, NCU03652, NCU04302, NCU03623, NCU01225, NCU02289, NCU04370, NCU03356, NCU04513, NCU00400, NCU04049, NCU10046, NCU09846, upl-1, NCU09196, NCU06882, NCU04800, NCU05592, sip-5, NCU05579, NCU01268, NCU01188, NCU07264, NCU07994, NCU02113, ubr1, NCU02535, NCU00595, B11B22.010, NCU09006, NCU06213, NCU02431, NCU09866, NCU03526, NCU02688, NCU09813
Ubiquitin-like protein conjugating enzyme activity, and Protein sumoylation: NCU10477, ubi, mus-8, NCU03437, NCU03652, NCU04302, NCU03623, NCU01225, NCU02289, NCU04370, NCU03356, NCU00400, NCU04049, NCU10046, NCU09846, upl-1, NCU09196, NCU05592, sip-5, NCU05579, NCU01268, NCU01188, NCU07264, NCU07994, NCU02113, ubr1, NCU02535, NCU00595, NCU09006, NCU06213, NCU02431, NCU09866, NCU03526, NCU02688, NCU09813
Ubiquitin conjugating enzyme activity, and Ubiquitin conjugating enzyme complex: NCU10477, ubi, mus-8, NCU03437, NCU03652, NCU03623, NCU01225, NCU02289, NCU04370, NCU10046, upl-1, NCU09196, NCU05592, sip-5, NCU05579, NCU01268, NCU01188, NCU07264, NCU07994, NCU02113, ubr1, NCU02535, NCU09866, NCU02688
Ubiquitin conjugating enzyme activity, and HULC complex: ubi, mus-8, NCU03623, NCU01225, NCU02289, NCU04370, NCU10046, upl-1, NCU05592, NCU05579, NCU01268, NCU01188, NCU07264, NCU07994, ubr1, NCU02535, NCU09866, NCU02688
HULC complex, and Synthesis of active ubiquitin: roles of E1 and E2 enzymes: ubi, mus-8, NCU01225, NCU02289, NCU04370, upl-1, NCU01188, NCU07994, ubr1, NCU09866
Synthesis of active ubiquitin: roles of E1 and E2 enzymes, and Ubiquitin-activating enzyme, SCCH domain: ubi, NCU01225, NCU02289, NCU04370, NCU01188
Ubiquitin conjugating enzyme activity: NCU10046, NCU05592, NCU01268, NCU02535, NCU02688
SUMO is conjugated to E1 (UBA2:SAE1), and SUMO transferase activity: NCU04302, NCU09006, NCU06213, NCU03526, NCU09813
HECT, E3 ligase catalytic domain, and Histone catabolic process: NCU04024, NCU04513, NCU06882, NCU04800, B11B22.010
Protein deubiquitination, and PAN2, UCH domain: NCU08905, NCU01569, NCU06651, NCU03797, NCU01180, NCU01442, NCU00480, NCU03887, NCU07574, NCU02281, NCU05777, NCU04333, NCU01397, NCU04310, NCU06969, NCU02699, NCU03965, NCU08378, NCU16568
Ubiquitin specific protease domain, and AN1-like Zinc finger: NCU06651, NCU03797, NCU01180, NCU01442, NCU00480, NCU07574, NCU02281, NCU05777, NCU04333, NCU01397, NCU06969
Ubiquitin specific protease, conserved site, and AN1-like Zinc finger: NCU06651, NCU03797, NCU02281, NCU05777, NCU06969
Carbon catabolite repression, and Arrestin-like, N-terminal: NCU01569, NCU03887, NCU02699, NCU03965, NCU08378
Mixed, incl. ERAD pathway, and UBX domain: NCU03740, NCU03459, NCU01809, NCU04633, NCU01100, NCU06856, NCU05459, NCU06763, NCU11245, NCU00146, NCU06437, NCU00275, NCU07516, NCU09856, NCU09176, rbd-2, NCU04751, sah-2, NCU05582, NCU03675, NCU05160, NCU06393, fkr-4, NCU01928, NCU03303, NCU02153, NCU00568, NCU00880, NCU00771, NCU02617, npl4, NCU02676, NCU10789, yos-9, NCU00018, NCU02353, NCU02351, NCU03357, NCU08955, NCU01871, NCU01296
ERAD pathway, and UBX domain: NCU01809, NCU04633, NCU01100, NCU06856, NCU05459, NCU06763, NCU00146, NCU06437, NCU00275, NCU07516, NCU09856, NCU09176, NCU04751, NCU05582, NCU05160, NCU06393, fkr-4, NCU03303, NCU02153, NCU00880, NCU00771, NCU02617, npl4, NCU10789, yos-9, NCU00018, NCU02353, NCU02351, NCU03357, NCU08955, NCU01296
ERAD pathway, and UBX domain: NCU04633, NCU01100, NCU06856, NCU00146, NCU06437, NCU00275, NCU09856, NCU09176, NCU05582, NCU05160, NCU06393, NCU03303, NCU02153, NCU00880, NCU00771, npl4, NCU10789, yos-9, NCU00018, NCU02353, NCU02351, NCU03357, NCU08955, NCU01296
VCP-NPL4-UFD1 AAA ATPase complex, and UBX domain: NCU01100, NCU06856, NCU09856, NCU05582, NCU05160, NCU03303, NCU02153, NCU00880, NCU00771, npl4, NCU00018, NCU02353, NCU03357, NCU08955
VCP-NPL4-UFD1 AAA ATPase complex, and PUL domain: NCU06856, NCU05582, NCU05160, NCU00880, NCU00771, npl4, NCU02353, NCU03357
Hedgehog ligand biogenesis, and Derlin: NCU04633, NCU00146, NCU06437, NCU00275, NCU09176, NCU06393, NCU10789, yos-9, NCU02351, NCU01296
Derlin, and ER ubiquitin ligase complex: NCU04633, NCU00146, NCU09176, NCU10789, NCU01296
